Organism: Caenorhabditis elegans

Inferred computationally, by protein orthology, from the curated human pathway; names of forms and residue numbers follow that pathway's proteins.

Steps in order:

Step 1. Recognition of AAUAAA sequence by CPSF
capped intronless pre-mRNA:CBC complex + CPSF → CPSF:capped intronless pre-mRNA:CBC complex
Location: nucleoplasm
Where:
  capped intronless pre-mRNA:CBC complex = complex of ncbp-1, NCBP2 (ncbp-2), Capped intronless pre-mRNA
  CPSF = complex of cpsf-3, cpsf-2, pfs-2, symk-1, cpsf-1, fipp-1, cpsf-4
  CPSF:capped intronless pre-mRNA:CBC complex = complex of capped intronless pre-mRNA:CBC complex, CPSF
PMID: 2408761
Follows, from another pathway: Recognition and binding of the mRNA cap by the cap-binding complex
Leads to: step 2

Step 2. Recruitment of CstF to the CPSF Bound Pre-mRNA
CPSF:capped intronless pre-mRNA:CBC complex + CSTF heterotrimer → CstF:CPSF:capped intronless pre-mRNA:CBC complex
Location: nucleoplasm
Where:
  CSTF heterotrimer = complex of suf-1, cpf-1, cpf-2
  CstF:CPSF:capped intronless pre-mRNA:CBC complex = complex of CPSF:capped intronless pre-mRNA:CBC complex, CSTF heterotrimer
PMID: 10371034
Leads to: step 3

Step 3. Binding of Cleavage factors and Poly(A)Polymerase to the CstF:CPSF:Pre-mRNA Complex
CF II + Homologues of PAPOLA + CstF:CPSF:capped intronless pre-mRNA:CBC complex + CF I + pabp-2 → intronless pre-mRNA cleavage complex
Location: nucleoplasm
Where:
  CF II = complex of CLP1 (clpf-1), pcf-11
  Homologues of PAPOLA = any of PAPOLA (pap-3), PAPOLA (pap-2), PAPOLA (pap-1)
  CF I = complex of cfim-2, cfim-2, cfim-1, cfim-2
  intronless pre-mRNA cleavage complex = complex of CF II, Homologues of PAPOLA, CstF:CPSF:capped intronless pre-mRNA:CBC complex, CF I, pabp-2
PMID: 10371034
Leads to: step 5, step 4

Step 4. Cleavage of Intronless Pre-mRNA at 3'-end
intronless pre-mRNA cleavage complex → CF II + upstream mRNA fragment:CPSF:PAP:PABPN1 complex + CF I + downstream intronless mRNA fragment + CSTF heterotrimer
Location: nucleoplasm
Where:
  upstream mRNA fragment:CPSF:PAP:PABPN1 complex = complex of ncbp-1, Homologues of PAPOLA, NCBP2 (ncbp-2), upstream intronless mRNA fragment, CPSF, pabp-2
PMID: 10371034
Leads to: step 5

Step 5. Cleavage and polyadenylation of Intronless Pre-mRNA
intronless pre-mRNA cleavage complex → Homologues of PAPOLA + CF II + CF I + Mature intronless derived mRNA complex + CSTF heterotrimer + pabp-2
Location: nucleoplasm
Where:
  Mature intronless derived mRNA complex = complex of Mature intronless transcript derived mRNA, CPSF, Cap Binding Complex (CBC)
  Cap Binding Complex (CBC) = complex of ncbp-1, NCBP2 (ncbp-2)
PMID: 10371034
Leads on, in another pathway, to: Docking of the Mature intronless derived transcript derived mRNA, TAP and Aly/Ref at the NPC

Genes (20): cfim-1, cfim-2, clpf-1, cpf-1, cpf-2, cpsf-1, cpsf-2, cpsf-3, cpsf-4, fipp-1, ncbp-1, ncbp-2, pabp-2, pap-1, pap-2, pap-3, pcf-11, pfs-2, suf-1, symk-1

Pathway: Processing of Intronless Pre-mRNAs
Reactome R-CEL-77595

Parent pathway: Processing of Capped Intronless Pre-mRNA

PMID: 11909521